# Tryptophan metabolism - Zobellia galactanivorans
KEGG pathway zga00380
Organism: Zobellia galactanivorans (Prokaryotes > Bacteria > Bacteroidota > Zobellia)
The steps and any description are KEGG's general ones. This genome's genes are matched to them by orthology.
Class: Metabolism > Amino acid metabolism

Tryptophan metabolism, tryptophan => kynurenine => 2-aminomuconate (module M00038, partly present):
Step 1: L-Tryptophan => L-Formylkynurenine. L-Tryptophan + Oxygen <=> L-Formylkynurenine (R00678, EC 1.13.11.11). Catalysed by tryptophan 2,3-dioxygenase: tdoA2 (ZOBELLIA_1440), tdoA1 (ZOBELLIA_300).
Step 2: L-Formylkynurenine => L-Kynurenine. Reaction R01959. No gene is listed for this step.
Step 3: L-Kynurenine => 3-Hydroxy-L-kynurenine. L-Kynurenine + Oxygen + NADPH + H+ <=> 3-Hydroxy-L-kynurenine + NADP+ + H2O (R01960, EC 1.14.13.9). Catalysed by kynurenine 3-monooxygenase: kmoA (ZOBELLIA_717).
Step 4: 3-Hydroxy-L-kynurenine => 3-Hydroxyanthranilate. 3-Hydroxy-L-kynurenine + H2O <=> 3-Hydroxyanthranilate + L-Alanine (R02668, EC 3.7.1.3). Catalysed by kynureninase: kynU (ZOBELLIA_722).
Step 5: 3-Hydroxyanthranilate => 2-Amino-3-carboxymuconate semialdehyde. 3-Hydroxyanthranilate + Oxygen <=> 2-Amino-3-carboxymuconate semialdehyde (R02665, EC 1.13.11.6). Catalysed by 3-hydroxyanthranilate 3,4-dioxygenase: nbaC (ZOBELLIA_1477).
Step 6: 2-Amino-3-carboxymuconate semialdehyde => 2-Aminomuconate semialdehyde. Reaction R04323. No gene is listed for this step.
Step 7: 2-Aminomuconate semialdehyde => 2-Aminomuconate. Reaction R03889. No gene is listed for this step.

Further reactions:
  5-Hydroxy-L-tryptophan => Serotonin. 5-Hydroxy-L-tryptophan <=> Serotonin + CO2 (R02701, EC 4.1.1.28). Catalysed by aromatic-L-amino-acid/L-tryptophan decarboxylase: tyrDC (ZOBELLIA_3227).
  L-Tryptophan => Tryptamine. L-Tryptophan <=> Tryptamine + CO2 (R00685, EC 4.1.1.105, 4.1.1.28). Catalysed by aromatic-L-amino-acid/L-tryptophan decarboxylase: tyrDC.
  3-Hydroxyanthranilate => Cinnavalininate. 2 3-Hydroxyanthranilate + 4 Oxygen <=> Cinnavalininate + 2 Superoxide + 2 Hydrogen peroxide + 2 H+ (R02670, EC 1.11.1.6). Catalysed by catalase: katA1 (ZOBELLIA_1427), katA2 (ZOBELLIA_3559).
  Indole-3-acetaldehyde => Indole-3-acetate. Indole-3-acetaldehyde + NAD+ + H2O <=> Indole-3-acetate + NADH + H+ (R02678, EC 1.2.1.3). Catalysed by aldehyde dehydrogenase (NAD+): ZOBELLIA_4481.
  3-Indoleacetonitrile => Indole-3-acetate. 3-Indoleacetonitrile + 2 H2O <=> Indole-3-acetate + Ammonia (R03093, EC 3.5.5.1). Catalysed by nitrilase: nitA (ZOBELLIA_1240).
  L-Formylkynurenine => Formylanthranilate. L-Formylkynurenine + H2O <=> Formylanthranilate + L-Alanine (R03936, EC 3.7.1.3). Catalysed by kynureninase: kynU.
  L-Kynurenine => Anthranilate. L-Kynurenine + H2O <=> Anthranilate + L-Alanine (R00987, EC 3.7.1.3). Catalysed by kynureninase: kynU.
  2-Oxoadipate => Glutaryl-CoA. 2-Oxoadipate + CoA + NAD+ <=> Glutaryl-CoA + CO2 + NADH + H+ (R01933, EC 1.2.1.-). Catalysed by dihydrolipoyl dehydrogenase: pdhD (ZOBELLIA_4607), bfmBC (ZOBELLIA_523); 2-oxoglutarate dehydrogenase E2 component (dihydrolipoamide succinyltransferase): sucB (ZOBELLIA_2327), bfmBAB (ZOBELLIA_600).
  Glutaryl-CoA => Crotonoyl-CoA. Glutaryl-CoA + Electron-transferring flavoprotein <=> Crotonoyl-CoA + Reduced electron-transferring flavoprotein + CO2 (R02488, EC 1.3.8.6). Catalysed by glutaryl-CoA dehydrogenase: gcdH (ZOBELLIA_2173).
  Acetoacetyl-CoA => Acetyl-CoA. 2 Acetyl-CoA <=> CoA + Acetoacetyl-CoA (R00238, EC 2.3.1.9). Catalysed by acetyl-CoA C-acetyltransferase: thlA (ZOBELLIA_465).
  5-Hydroxykynurenine => 5-Hydroxykynurenamine. 5-Hydroxykynurenamine + CO2 <=> 5-Hydroxykynurenine (R04909, EC 4.1.1.28). Catalysed by aromatic-L-amino-acid/L-tryptophan decarboxylase: tyrDC.
  5-Hydroxyindoleacetaldehyde => 5-Hydroxyindoleacetate. 5-Hydroxyindoleacetaldehyde + NAD+ + H2O <=> 5-Hydroxyindoleacetate + H+ + NADH (R04903, EC 1.2.1.3). Catalysed by aldehyde dehydrogenase (NAD+): ZOBELLIA_4481.
